L-ascorbate biosynthesis in Mycobacterium vicinigordonae

Class: Cofactor biosynthesis. Proteins placed by automatic annotation (unreviewed entries).

Other members. Genes: H0P51_14450 (A0A7D6E4A4)
